Organism: Utricularia gibba
Source: MapMan bin assignment (PLAZA 5.0)

SYP1-group component (8):
unitig_22.g5141, unitig_22.g6862, unitig_578.g15813, unitig_578.g16709, unitig_578.g16777, unitig_699.g19879, unitig_748.g7572, unitig_85.g27221

SYP2-group component (4):
unitig_32.g10896 unitig_52.g17202 unitig_699.g19789 unitig_8.g3923

SYP3-group component (2):
unitig_46.g18218, unitig_748.g7499

SYP4-group component (2):
unitig_46.g18372, unitig_37.g12624

SYP8-group component (1):
unitig_0.g2163

MapMan bin: Vesicle trafficking > post-Golgi trafficking > target membrane fusion > membrane fusion complexes > Qa-type SNARE components
Identifier: 22.3.5.1.1
Parent bin: Vesicle trafficking > post-Golgi trafficking > target membrane fusion > membrane fusion complexes
Child terms with annotated genes: Vesicle trafficking > post-Golgi trafficking > target membrane fusion > membrane fusion complexes > Qa-type SNARE components > SYP1-group component (8); Vesicle trafficking > post-Golgi trafficking > target membrane fusion > membrane fusion complexes > Qa-type SNARE components > SYP2-group component (4); Vesicle trafficking > post-Golgi trafficking > target membrane fusion > membrane fusion complexes > Qa-type SNARE components > SYP3-group component (2); Vesicle trafficking > post-Golgi trafficking > target membrane fusion > membrane fusion complexes > Qa-type SNARE components > SYP4-group component (2); Vesicle trafficking > post-Golgi trafficking > target membrane fusion > membrane fusion complexes > Qa-type SNARE components > SYP8-group component (1)
